Phenylalanine metabolism in Sedimentitalea nanhaiensis DSM 24252
Subsystem of EMBL GEMs Sedimentitalea nanhaiensis DSM 24252, a genome-scale metabolic model of Sedimentitalea nanhaiensis DSM 24252. It holds 3 reactions and 6 genes.
The model file names no subsystems; reactions are grouped by the subsystem or pathway that their identifiers have in BiGG, VMH, KEGG or MetaCyc, so a group may be only a fragment of its pathway.

1. Phenylacetyl-CoA oxygenase/reductase (PHACOAOR)
   H2 + O2 + Phenylacetyl-CoA -> 1,2-Dihydroxy-1,2-dihydrophenylacetyl-CoA  (cytosol)
   Genes: WP_027262094.1 and WP_027262097.1 and WP_027262098.1 and WP_036049732.1 and WP_074920649.1

2. L-Phenylalanine carboxy-lyase (PHYCBOXL), EC 4.1.1.53
   H+ + L-Phenylalanine -> CO2 + Phenethylamine  (cytosol)
   Genes: WP_036049470.1

3. Phenethylamine oxidase (PEAMNO), EC 1.4.3.6
   H2O + O2 + Phenethylamine -> Hydrogen peroxide + Ammonium + Phenylacetaldehyde  (cytosol)

Genes: WP_027262094.1, WP_027262097.1, WP_027262098.1, WP_036049732.1, WP_074920649.1, WP_036049470.1